Putrescine biosynthesis via L-ornithine pathway in Cucumis melo

Class: Amine and polyamine biosynthesis. Proteins placed by automatic annotation (unreviewed entries).

Sub-pathway: putrescine from L-ornithine
Step 1 of 1: ornithine decarboxylase (EC 4.1.1.17). Genes: LOC103488379 (A0A1S3BD90)
  L-ornithine + H(+) = putrescine + CO2 [RHEA:22964]
